Organism: Marinospirillum alkaliphilum DSM 21637. Proteins placed by automatic annotation (unreviewed entries).

Sub-pathway: pyridoxine 5'-phosphate from D-erythrose 4-phosphate
Step 2 of 5: 4-phosphoerythronate dehydrogenase (EC 1.1.1.290). Genes: pdxB (SAMN02745752_02335, A0A1K1YPQ8)
  4-phospho-D-erythronate + NAD(+) = (R)-3-hydroxy-2-oxo-4-phosphooxybutanoate + NADH + H(+) [RHEA:18829]
Step 3 of 5: phosphoserine transaminase (EC 2.6.1.52). Genes: serC (SAMN02745752_00222, A0A1K1TNK3)
  4-(phosphooxy)-L-threonine + 2-oxoglutarate = (R)-3-hydroxy-2-oxo-4-phosphooxybutanoate + L-glutamate [RHEA:16573]
  O-phospho-L-serine + 2-oxoglutarate = 3-phosphooxypyruvate + L-glutamate [RHEA:14329]
Step 4 of 5: 4-hydroxythreonine-4-phosphate dehydrogenase (EC 1.1.1.262). Genes: pdxA (SAMN02745752_00984, A0A1K1VHK1)
  4-(phosphooxy)-L-threonine + NAD(+) = 3-amino-2-oxopropyl phosphate + CO2 + NADH [RHEA:32275]
Step 5 of 5: pyridoxine 5'-phosphate synthase (EC 2.6.99.2). Genes: pdxJ (SAMN02745752_02295, A0A1K1YKI0)
  3-amino-2-oxopropyl phosphate + 1-deoxy-D-xylulose 5-phosphate = pyridoxine 5'-phosphate + phosphate + 2 H2O + H(+) [RHEA:15265]

Pathway: pyridoxine 5'-phosphate biosynthesis (cofactor biosynthesis) in Marinospirillum alkaliphilum DSM 21637.
